Organism: Bos taurus

Ligands in cell-cell communication lists:
CNIH2: listed by ConnectomeDB2025; inferred from the human pair; PMID 23522044
PRRT1: listed by ConnectomeDB2025; inferred from the human pair; PMID 34408636

Receptor: GRIA1